# Pantothenate and CoA biosynthesis - Streptomyces violaceus
KEGG pathway sjn00770
Organism: Streptomyces violaceus (Prokaryotes > Bacteria > Actinomycetota > Streptomyces)
Derived from the reference map by orthology, which does not show that the pathway is active here.
Class: Metabolism > Metabolism of cofactors and vitamins

[Pantothenate biosynthesis, valine/L-aspartate => pantothenate (module M00119, complete in this genome)]
(1) L-Valine <=> 3-Methyl-2-oxobutanoic acid. L-Valine + 2-Oxoglutarate <=> 3-Methyl-2-oxobutanoic acid + L-Glutamate (R01214, EC 2.6.1.42). Catalysed by branched-chain amino acid aminotransferase: RI060_34775, RI060_11905.
(2) 3-Methyl-2-oxobutanoic acid => 2-Dehydropantoate. 5,10-Methylenetetrahydrofolate + 3-Methyl-2-oxobutanoic acid + H2O <=> Tetrahydrofolate + 2-Dehydropantoate (R01226, EC 2.1.2.11). Catalysed by 3-methyl-2-oxobutanoate hydroxymethyltransferase: panB (RI060_30510).
(3) 2-Dehydropantoate <=> (R)-Pantoate. (R)-Pantoate + NADP+ <=> 2-Dehydropantoate + NADPH + H+ (R02472, EC 1.1.1.169). Catalysed by 2-dehydropantoate 2-reductase: RI060_29850, RI060_06890, RI060_08420.
(4) New starting compound: L-Aspartate => beta-Alanine. L-Aspartate <=> beta-Alanine + CO2 (R00489, EC 4.1.1.11). Catalysed by aspartate 1-decarboxylase: RI060_04365.
(5) (R)-Pantoate + beta-Alanine => Pantothenate. ATP + (R)-Pantoate + beta-Alanine <=> AMP + Diphosphate + Pantothenate (R02473, EC 6.3.2.1). Catalysed by pantoate--beta-alanine ligase: panC (RI060_18060).

[Coenzyme A biosynthesis, pantothenate => CoA (module M00120, complete in this genome)]
(1) Pantothenate => D-4'-Phosphopantothenate. ATP + Pantothenate <=> ADP + D-4'-Phosphopantothenate (R03018, EC 2.7.1.33). Catalysed by type I pantothenate kinase: coaA (RI060_16100); type III pantothenate kinase: RI060_18045.
(2) D-4'-Phosphopantothenate => (R)-4'-Phosphopantothenoyl-L-cysteine. CTP + D-4'-Phosphopantothenate + L-Cysteine <=> CMP + Diphosphate + (R)-4'-Phosphopantothenoyl-L-cysteine (R04231, EC 6.3.2.5). Catalysed by phosphopantothenoylcysteine decarboxylase / phosphopantothenate---cysteine ligase: coaBC (RI060_35155).
(3) (R)-4'-Phosphopantothenoyl-L-cysteine => Pantetheine 4'-phosphate. (R)-4'-Phosphopantothenoyl-L-cysteine <=> Pantetheine 4'-phosphate + CO2 (R03269, EC 4.1.1.36). Catalysed by phosphopantothenoylcysteine decarboxylase / phosphopantothenate---cysteine ligase: coaBC.
(4) Pantetheine 4'-phosphate <=> Dephospho-CoA. ATP + Pantetheine 4'-phosphate <=> Diphosphate + Dephospho-CoA (R03035, EC 2.7.7.3). Catalysed by pantetheine-phosphate adenylyltransferase: coaD (RI060_11645).
(5) Dephospho-CoA => CoA. ATP + Dephospho-CoA <=> ADP + CoA (R00130, EC 2.7.1.24). Catalysed by dephospho-CoA kinase: coaE (RI060_32085).

[Further reactions]
* 3-Aminopropanal => beta-Alanine. 3-Aminopropanal + NAD+ + H2O <=> beta-Alanine + NADH + H+ (R00904, EC 1.2.1.3). Catalysed by aldehyde dehydrogenase (NAD+): RI060_15115, RI060_18435, RI060_30060, RI060_33875, RI060_39640, RI060_03500.
* CoA + Apo-[acyl-carrier protein] => Acyl-carrier protein + Adenosine 3',5'-bisphosphate. CoA + Apo-[acyl-carrier protein] <=> Adenosine 3',5'-bisphosphate + Acyl-carrier protein (R01625, EC 2.7.8.7, 2.7.8.-). Catalysed by holo-[acyl-carrier protein] synthase: RI060_16070; 4'-phosphopantetheinyl transferase: RI060_27670.
* Pyruvate => (S)-2-Acetolactate. (S)-2-Acetolactate + CO2 <=> 2 Pyruvate (R00226, EC 2.2.1.6). Catalysed by acetolactate synthase I/II/III large subunit: RI060_27020, RI060_11995; acetolactate synthase I/III small subunit: ilvN (RI060_11990).
* (S)-2-Acetolactate => (R)-2,3-Dihydroxy-3-methylbutanoate. (R)-2,3-Dihydroxy-3-methylbutanoate + NADP+ <=> (S)-2-Acetolactate + NADPH + H+ (R04439, EC 1.1.1.86). Catalysed by ketol-acid reductoisomerase: ilvC (RI060_11985).
* (R)-2,3-Dihydroxy-3-methylbutanoate => 3-Methyl-2-oxobutanoic acid. (R)-2,3-Dihydroxy-3-methylbutanoate <=> 3-Methyl-2-oxobutanoic acid + H2O (R04441, EC 4.2.1.9). Catalysed by dihydroxy-acid dehydratase: ilvD (RI060_17895).
* 5,6-Dihydrouracil => 3-Ureidopropionate. 5,6-Dihydrouracil + H2O <=> 3-Ureidopropionate (R02269, EC 3.5.2.2). Catalysed by dihydropyrimidinase: hydA (RI060_07625).
* 3-Ureidopropionate => beta-Alanine. 3-Ureidopropionate + H2O <=> beta-Alanine + CO2 + Ammonia (R00905, EC 3.5.1.6). Catalysed by beta-ureidopropionase: RI060_07630, RI060_07645; beta-ureidopropionase / N-carbamoyl-L-amino-acid hydrolase: RI060_25390.
* Pantetheine => Pantetheine 4'-phosphate. ATP + Pantetheine <=> ADP + Pantetheine 4'-phosphate (R02971, EC 2.7.1.33). Catalysed by type I pantothenate kinase: coaA; type III pantothenate kinase: RI060_18045.
* N-((R)-Pantothenoyl)-L-cysteine => (R)-4'-Phosphopantothenoyl-L-cysteine. ATP + N-((R)-Pantothenoyl)-L-cysteine <=> ADP + (R)-4'-Phosphopantothenoyl-L-cysteine (R04391, EC 2.7.1.33). Catalysed by type I pantothenate kinase: coaA; type III pantothenate kinase: RI060_18045.

[Modules complete in this genome]
* Valine/isoleucine biosynthesis, pyruvate => valine / 2-oxobutanoate => isoleucine (M00019)
* Pantothenate biosynthesis, valine/L-aspartate => pantothenate (M00119)
* Coenzyme A biosynthesis, pantothenate => CoA (M00120)
